EMBL GEMs Mycobacterium triplex DSM 44626: Glutamate metabolism
Organism: Mycobacterium triplex DSM 44626
5 reactions and 6 genes.
The model file names no subsystems; reactions are grouped by the subsystem or pathway that their identifiers have in BiGG, VMH, KEGG or MetaCyc, so a group may be only a fragment of its pathway.

1. Glutamine synthetase, EC 6.3.1.2
   ATP + L-Glutamate + Ammonium => ADP + L-Glutamine + H+ + Phosphate  (cytosol)
   Genes: WP_036468963.1

2. Glutaminase, EC 6.3.5.5
   L-Glutamine + H2O => L-Glutamate + Ammonium  (cytosol)
   Genes: WP_084163256.1

3. Glutamate Decarboxylase, EC 4.1.1.15
   L-Glutamate + H+ => 4-Aminobutanoate + CO2  (cytosol)
   Genes: WP_036466871.1

4. Glutamate dehydrogenase  NAD, EC 1.4.1.4
   L-Glutamate + H2O + NAD+ => 2-Oxoglutarate + H+ + NADH + Ammonium  (cytosol)
   Genes: WP_036470460.1

5. Glutamate synthase (NADPH), EC 1.4.1.13
   2-Oxoglutarate + L-Glutamine + H+ + NADPH => 2 L-Glutamate + NADP+  (cytosol)
   Genes: WP_036465497.1 and WP_036465499.1